7-cyano-7-deazaguanine biosynthesis in Thiorhodococcus minor

Class: Purine metabolism. Proteins placed by automatic annotation (unreviewed entries).

Member: 6-carboxytetrahydropterin synthase (EC 4.1.2.50). Genes: G3446_08040 (A0A6M0JXF0), G3446_08510 (A0A6M0JY45), G3446_13435 (A0A6M0JZJ3), G3446_17360 (A0A6M0K1L0)
  7,8-dihydroneopterin 3'-triphosphate + H2O = 6-carboxy-5,6,7,8-tetrahydropterin + triphosphate + acetaldehyde + 2 H(+) [RHEA:27966]
Member: 7-carboxy-7-deazaguanine synthase (EC 4.3.99.3). Genes: queE (G3446_08505, A0A6M0JWP7), queE (G3446_25950, A0A6M0K7F0)
  6-carboxy-5,6,7,8-tetrahydropterin + H(+) = 7-carboxy-7-carbaguanine + NH4(+) [RHEA:27974]
Member: 7-cyano-7-deazaguanine synthase (EC 6.3.4.20). Genes: queC (G3446_08515, A0A6M0JWJ3), queC (G3446_25960, A0A6M0K9K8)
  7-carboxy-7-carbaguanine + NH4(+) + 2 ATP = 7-cyano-7-carbaguanine + 2 AMP + 2 diphosphate + 2 H(+) [RHEA:27982]
